Nitrate reduction (assimilation) in Nocardioides caeni

Class: Nitrogen metabolism. Proteins placed by automatic annotation (unreviewed entries).

Member: assimilatory sulfite reductase (ferredoxin) (EC 1.8.7.1). Genes: nirB (E9934_13360, A0A4S8N5X8)
  hydrogen sulfide + 6 oxidized [2Fe-2S]-[ferredoxin] + 3 H2O = sulfite + 6 reduced [2Fe-2S]-[ferredoxin] + 7 H(+) [RHEA:23132]
